Organism: Aneurinibacillus soli. Proteins placed by automatic annotation (unreviewed entries).

Sub-pathway: S-adenosylmethioninamine from S-adenosyl-L-methionine
Step 1 of 1: adenosylmethionine decarboxylase (EC 4.1.1.50). Genes: speH_2 (CB4_02508, A0A0U5BJG6), speH_1 (CB4_01633, A0A0U5C684)
  S-adenosyl-L-methionine + H(+) = S-adenosyl 3-(methylsulfanyl)propylamine + CO2 [RHEA:15981]

Pathway: S-adenosylmethioninamine biosynthesis (amine and polyamine biosynthesis) in Aneurinibacillus soli.
